# RNA processing > RNA modification > tRNA methylation > tRNA guanosine-methyltransferase (TRM3)

Organism: Hordeum vulgare
Source: MapMan bin assignment (PLAZA 5.0)

Genes assigned to this bin (1):
- Horvu_MOREX_4H01G553000

Identifier: 16.5.7.8
Parent bin: RNA processing > RNA modification > tRNA methylation
